EMBL GEMs Thioclava marina 11 10 0 13: Aromatic Compounds Degradation, Toluene Pathway
Organism: Thioclava marina 11 10 0 13
17 reactions and 7 genes.
The model file names no subsystems; reactions are grouped by the subsystem or pathway that their identifiers have in BiGG, VMH, KEGG or MetaCyc, so a group may be only a fragment of its pathway.

- O2 + Catechol → 2-Hydroxymuconate semialdehyde in the cytosol. Catechol 2 3 dioxygenase (EC 1.13.11.2), encoded by WP_078528836.1.
- H2O + NAD+ + 2-Hydroxymuconate semialdehyde → 3 H+ + NADH + 2-Hydroxymuconate in the cytosol. 2 Hydroxymuconate semialdehyde (EC 1.2.1.85), encoded by WP_078573409.1.
- 2-Hydroxymuconate ⇌ 4-oxalocrotonate in the cytosol. 4 oxalocrotonate tautomerase (EC 5.3.2.6), encoded by WP_078528834.1.
- H+ + 4-oxalocrotonate → CO2 + 2-Oxopent-4-enoate in the cytosol. 4 oxalocrotonate decarboxylase, encoded by WP_078573100.1.
- H2O + 2-Hydroxymuconate semialdehyde → Formate + 2 H+ + 2-Oxopent-4-enoate in the cytosol. 2 hydroxymuconic semi aldehyde (EC 3.7.1.9), encoded by WP_078573571.1.
- H+ + NADH + O2 + P-methyltoluene → H2O + NAD+ + 4-methylbenzyl alcohol in the cytosol. Toluene monooxygenase  pWW0 (EC 1.14.13.-), no gene assigned.
- NAD+ + 4-methylbenzyl alcohol → H+ + NADH + P-methylbenzaldehyde in the cytosol. Benzyl alcohol dehydrogenase (EC 1.1.1.90), no gene assigned.
- H2O + NAD+ + P-methylbenzaldehyde → 2 H+ + NADH + P-toluate in the cytosol. Benzaldehyde dehydrogenase (EC 1.2.1.28, 1.2.1.3, 1.2.1.7), no gene assigned.
- H+ + NADH + O2 + P-toluate → NAD+ + Cis-1,2-Dihydroxy-4-methylcyclohexa-3,5-diene-1-carboxylate in the cytosol. Benzoate 1 2 dioxygenase (EC 1.14.12.-), no gene assigned.
- NAD+ + Cis-1,2-Dihydroxy-4-methylcyclohexa-3,5-diene-1-carboxylate → CO2 + NADH + 4-Methylcatechol in the cytosol. 1 2 dihydrodihydroxybenzoate dehydrogenase (EC 1.3.1.67), no gene assigned.
- O2 + 4-Methylcatechol → H+ + 2-Hydroxy-5-methyl-cis,cis-muconic semialdehyde in the cytosol. Catechol 2 3 dioxygenase (EC 1.13.11.2), encoded by WP_078528836.1.
- H2O + NAD+ + 2-Hydroxy-5-methyl-cis,cis-muconic semialdehyde → 2 H+ + NADH + 2-Hydroxy-5-methyl-cis,cis-muconate in the cytosol. 2 Hydroxymuconate semialdehyde (EC 1.2.1.85), encoded by WP_078573409.1.
- 2-Hydroxy-5-methyl-cis,cis-muconate ⇌ 2-oxo-5-methyl-cis-muconate in the cytosol. 4 oxalocrotonate tautomerase  pXylene (EC 5.3.2.6), encoded by WP_078528834.1.
- H+ + 2-oxo-5-methyl-cis-muconate → CO2 + 2-Hydroxy-cis-hex-2,4-dienoate in the cytosol. 4 oxalocrotonate decarboxylase p xylene (EC 4.1.1.77), encoded by WP_078573100.1.
- H2O + 2-Hydroxy-cis-hex-2,4-dienoate → 4-Hydroxy-2-oxohexanoic acid in the cytosol. 2 oxopent 4 enoate hydratase p xylene (EC 4.2.1.132), encoded by WP_078574240.1.
- 4-Hydroxy-2-oxohexanoic acid → Propanal + Pyruvate in the cytosol. 4-hydroxy-2-oxopentanoate aldolase(p-xylene) (EC 4.1.3.43), encoded by WP_078573407.1.
- H2O + 2-Hydroxy-5-methyl-cis,cis-muconic semialdehyde → Formate + H+ + 2-Hydroxy-cis-hex-2,4-dienoate in the cytosol. 2 hydroxymuconic semi aldehyde  p xylene (EC 3.7.1.9), encoded by WP_078573571.1.